Arginine and proline metabolism in Photobacterium phosphoreum
Subsystem of Photobacterium_phosphoreum_S22_bc18__testmultiplegenomes.RAST.fbamodel (TheMEMOLab/SalmonMicrobialGenomeAtlas_SMGA), a genome-scale metabolic model of Photobacterium phosphoreum. It holds 24 reactions and 30 genes.
The model file names no subsystems; reactions are grouped by the subsystem or pathway that their identifiers have in BiGG, VMH, KEGG or MetaCyc, so a group may be only a fragment of its pathway.

1. L-Arginine iminohydrolase (rxn00395_c0), EC 3.5.3.6
   H2O + L-Arginine → NH3 + Citrulline  (cytosol_0)
   Genes: Photobacterium_phosphoreum_S22_bc18__testmultiplegenomes.RAST.CDS.2988

2. N-acetyl-L-citrulline amidohydrolase (rxn15972_c0), EC 3.5.1.16
   H2O + N-Acetyl-L-citrulline ⇌ Acetate + Citrulline  (cytosol_0)
   Genes: Photobacterium_phosphoreum_S22_bc18__testmultiplegenomes.RAST.CDS.1717

3. N2-Acetyl-L-ornithine amidohydrolase (rxn00469_c0), EC 3.5.1.14, 3.5.1.16
   H2O + N-Acetylornithine ⇌ Acetate + Ornithine  (cytosol_0)
   Genes: Photobacterium_phosphoreum_S22_bc18__testmultiplegenomes.RAST.CDS.1717

4. Carbamoyl-phosphate:L-ornithine carbamoyltransferase (rxn01019_c0), EC 2.1.3.3
   Ornithine + Carbamoylphosphate → Phosphate + H+ + Citrulline  (cytosol_0)
   Genes: Photobacterium_phosphoreum_S22_bc18__testmultiplegenomes.RAST.CDS.2986

5. Proline dehydrogenase (rxn09188_c0), EC 1.5.99.8
   FAD + L-Proline ⇌ FADH2 + 1-Pyrroline-5-carboxylate  (cytosol_0)
   Genes: Photobacterium_phosphoreum_S22_bc18__testmultiplegenomes.RAST.CDS.4325

6. L-Proline:NADP+ 5-oxidoreductase (rxn00931_c0), EC 1.5.1.2
   NADP + L-Proline ⇌ NADPH + 2 H+ + 1-Pyrroline-5-carboxylate  (cytosol_0)
   Genes: Photobacterium_phosphoreum_S22_bc18__testmultiplegenomes.RAST.CDS.2168

7. L-Proline:NAD+ 5-oxidoreductase (rxn00929_c0), EC 1.5.1.2
   NAD + L-Proline ⇌ NADH + 2 H+ + 1-Pyrroline-5-carboxylate  (cytosol_0)
   Genes: Photobacterium_phosphoreum_S22_bc18__testmultiplegenomes.RAST.CDS.2168

8. L arginine carboxy lyase agmatine forming (rxn00405_c0), EC 4.1.1.19
   L-Arginine + H+ → CO2 + Agmatine  (cytosol_0)
   Genes: Photobacterium_phosphoreum_S22_bc18__testmultiplegenomes.RAST.CDS.4176 or (Photobacterium_phosphoreum_S22_bc18__testmultiplegenomes.RAST.CDS.2522 or Photobacterium_phosphoreum_S22_bc18__testmultiplegenomes.RAST.CDS.571 or Photobacterium_phosphoreum_S22_bc18__testmultiplegenomes.RAST.CDS.2516 or Photobacterium_phosphoreum_S22_bc18__testmultiplegenomes.RAST.CDS.2519)

9. Agmatine amidinohydrolase (rxn00858_c0), EC 3.5.3.11
   H2O + Agmatine → Urea + Putrescine  (cytosol_0)
   Genes: Photobacterium_phosphoreum_S22_bc18__testmultiplegenomes.RAST.CDS.4177

10. succinyl-CoA:L-arginine N2-succinyltransferase (rxn00601_c0), EC 2.3.1.109
   L-Arginine + Succinyl-CoA → CoA + H+ + N2-Succinyl-L-arginine  (cytosol_0)
   Genes: Photobacterium_phosphoreum_S22_bc18__testmultiplegenomes.RAST.CDS.2360

11. N2-succinyl-L-arginine iminohydrolase (decarboxylating) (rxn02927_c0), EC 2.6.1.69, 3.5.3.23
   2 H2O + 2 H+ + N2-Succinyl-L-arginine → CO2 + 2 NH3 + N2-Succinyl-L-ornithine  (cytosol_0)
   Genes: Photobacterium_phosphoreum_S22_bc18__testmultiplegenomes.RAST.CDS.3317

12. N2-succinyl-L-ornithine:2-oxoglutarate 5-aminotransferase (rxn02944_c0), EC 2.6.1.13, 2.6.1.81
   2-Oxoglutarate + N2-Succinyl-L-ornithine ⇌ L-Glutamate + N-Succinyl-L-glutamate 5-semialdehyde  (cytosol_0)
   Genes: Photobacterium_phosphoreum_S22_bc18__testmultiplegenomes.RAST.CDS.2361 or Photobacterium_phosphoreum_S22_bc18__testmultiplegenomes.RAST.CDS.2362

13. ATP:L-glutamate 5-phosphotransferase (rxn00179_c0), EC 2.7.2.11
   ATP + L-Glutamate → ADP + L-Glutamyl 5-phosphate  (cytosol_0)
   Genes: Photobacterium_phosphoreum_S22_bc18__testmultiplegenomes.RAST.CDS.259

14. L glutamate 5 semialdehyde NADP plus 5 oxidoreductase phosphorylating (rxn02373_c0), EC 1.2.1.41
   NADPH + H+ + L-Glutamyl 5-phosphate → NADP + Phosphate + L-Glutamate5-semialdehyde  (cytosol_0)
   Genes: Photobacterium_phosphoreum_S22_bc18__testmultiplegenomes.RAST.CDS.260

15. L-glutamate 5-semialdehyde dehydratase (spontaneous) (rxn02374_c0)
   L-Glutamate5-semialdehyde → H2O + H+ + 1-Pyrroline-5-carboxylate  (cytosol_0)
   Genes: unknown gene

16. L-Glutamate 5-semialdehyde:NAD+ oxidoreductase (rxn00183_c0), EC 1.2.1.88, 1.5.1.12
   H2O + NAD + L-Glutamate5-semialdehyde → NADH + L-Glutamate + 2 H+  (cytosol_0)
   Genes: Photobacterium_phosphoreum_S22_bc18__testmultiplegenomes.RAST.CDS.4325

17. Acetyl-CoA:L-glutamate N-acetyltransferase (rxn00192_c0), EC 2.3.1.1
   Acetyl-CoA + L-Glutamate → CoA + H+ + N-Acetyl-L-glutamate  (cytosol_0)
   Genes: (Photobacterium_phosphoreum_S22_bc18__testmultiplegenomes.RAST.CDS.2042 or Photobacterium_phosphoreum_S22_bc18__testmultiplegenomes.RAST.CDS.1099 or Photobacterium_phosphoreum_S22_bc18__testmultiplegenomes.RAST.CDS.874 or Photobacterium_phosphoreum_S22_bc18__testmultiplegenomes.RAST.CDS.2380) or (Photobacterium_phosphoreum_S22_bc18__testmultiplegenomes.RAST.CDS.1101 or Photobacterium_phosphoreum_S22_bc18__testmultiplegenomes.RAST.CDS.3295)

18. ATP:N-acetyl-L-glutamate 5-phosphotransferase (rxn01917_c0), EC 2.7.2.8
   ATP + N-Acetyl-L-glutamate ⇌ ADP + n-acetylglutamyl-phosphate  (cytosol_0)
   Genes: Photobacterium_phosphoreum_S22_bc18__testmultiplegenomes.RAST.CDS.2382

19. N acetyl L glutamate 5 semialdehyde NADP plus 5 oxidoreductase phosphrylating (rxn02465_c0), EC 1.2.1.38
   NADPH + H+ + n-acetylglutamyl-phosphate → NADP + Phosphate + 2-Acetamido-5-oxopentanoate  (cytosol_0)
   Genes: Photobacterium_phosphoreum_S22_bc18__testmultiplegenomes.RAST.CDS.2383

20. N-succinyl-L-glutamate amidohydrolase (rxn00291_c0), EC 3.5.1.96
   H2O + N-Succinyl-L-glutamate ⇌ L-Glutamate + Succinate  (cytosol_0)
   Genes: Photobacterium_phosphoreum_S22_bc18__testmultiplegenomes.RAST.CDS.795

21. N-succinyl-L-glutamate 5-semialdehyde:NAD+ oxidoreductase (rxn03422_c0), EC 1.2.1.-, 1.2.1.71
   H2O + NAD + N-Succinyl-L-glutamate 5-semialdehyde → NADH + 2 H+ + N-Succinyl-L-glutamate  (cytosol_0)
   Genes: Photobacterium_phosphoreum_S22_bc18__testmultiplegenomes.RAST.CDS.2359

22. 4-Aminobutyraldehyde:NAD+ oxidoreductase (rxn01459_c0), EC 1.2.1.3
   H2O + NADP + 4-Aminobutanal → NADPH + 2 H+ + GABA  (cytosol_0)
   Genes: Photobacterium_phosphoreum_S22_bc18__testmultiplegenomes.RAST.CDS.3578

23. 4-aminobutanal:NAD+ 1-oxidoreductase (rxn01851_c0), EC 1.2.1.-, 1.2.1.19, 1.2.1.3
   H2O + NAD + 4-Aminobutanal → NADH + 2 H+ + GABA  (cytosol_0)
   Genes: Photobacterium_phosphoreum_S22_bc18__testmultiplegenomes.RAST.CDS.3578

24. Urea-1-carboxylate amidohydrolase (rxn00002_c0), EC 3.5.1.54
   H2O + 3 H+ + Allophanate → 2 CO2 + 2 NH3  (cytosol_0)
   Genes: Photobacterium_phosphoreum_S22_bc18__testmultiplegenomes.RAST.CDS.1544 and Photobacterium_phosphoreum_S22_bc18__testmultiplegenomes.RAST.CDS.1543

Genes: Photobacterium_phosphoreum_S22_bc18__testmultiplegenomes.RAST.CDS.2361, Photobacterium_phosphoreum_S22_bc18__testmultiplegenomes.RAST.CDS.2362, Photobacterium_phosphoreum_S22_bc18__testmultiplegenomes.RAST.CDS.259, Photobacterium_phosphoreum_S22_bc18__testmultiplegenomes.RAST.CDS.2042, Photobacterium_phosphoreum_S22_bc18__testmultiplegenomes.RAST.CDS.1099, Photobacterium_phosphoreum_S22_bc18__testmultiplegenomes.RAST.CDS.874, Photobacterium_phosphoreum_S22_bc18__testmultiplegenomes.RAST.CDS.2380, Photobacterium_phosphoreum_S22_bc18__testmultiplegenomes.RAST.CDS.1101, Photobacterium_phosphoreum_S22_bc18__testmultiplegenomes.RAST.CDS.3295, Photobacterium_phosphoreum_S22_bc18__testmultiplegenomes.RAST.CDS.2988, Photobacterium_phosphoreum_S22_bc18__testmultiplegenomes.RAST.CDS.4325, Photobacterium_phosphoreum_S22_bc18__testmultiplegenomes.RAST.CDS.4176, Photobacterium_phosphoreum_S22_bc18__testmultiplegenomes.RAST.CDS.2522, Photobacterium_phosphoreum_S22_bc18__testmultiplegenomes.RAST.CDS.571, Photobacterium_phosphoreum_S22_bc18__testmultiplegenomes.RAST.CDS.2516, Photobacterium_phosphoreum_S22_bc18__testmultiplegenomes.RAST.CDS.2519, Photobacterium_phosphoreum_S22_bc18__testmultiplegenomes.RAST.CDS.2360, Photobacterium_phosphoreum_S22_bc18__testmultiplegenomes.RAST.CDS.2382, Photobacterium_phosphoreum_S22_bc18__testmultiplegenomes.RAST.CDS.2168, Photobacterium_phosphoreum_S22_bc18__testmultiplegenomes.RAST.CDS.2359, Photobacterium_phosphoreum_S22_bc18__testmultiplegenomes.RAST.CDS.1717, Photobacterium_phosphoreum_S22_bc18__testmultiplegenomes.RAST.CDS.4177, Photobacterium_phosphoreum_S22_bc18__testmultiplegenomes.RAST.CDS.795, Photobacterium_phosphoreum_S22_bc18__testmultiplegenomes.RAST.CDS.3578, Photobacterium_phosphoreum_S22_bc18__testmultiplegenomes.RAST.CDS.3317, Photobacterium_phosphoreum_S22_bc18__testmultiplegenomes.RAST.CDS.260, Photobacterium_phosphoreum_S22_bc18__testmultiplegenomes.RAST.CDS.2383, Photobacterium_phosphoreum_S22_bc18__testmultiplegenomes.RAST.CDS.1544, Photobacterium_phosphoreum_S22_bc18__testmultiplegenomes.RAST.CDS.1543, Photobacterium_phosphoreum_S22_bc18__testmultiplegenomes.RAST.CDS.2986